# Pyruvate metabolism - Streptomyces glaucescens
KEGG pathway sgu00620
Organism: Streptomyces glaucescens (Prokaryotes > Bacteria > Actinomycetota > Streptomyces)
Projected from a reference pathway through KEGG orthologs, so not all of it need apply to this organism.
Class: Metabolism > Carbohydrate metabolism

## Pyruvate oxidation, pyruvate => acetyl-CoA (module M00307, complete in this genome)
(1) Pyruvate + Thiamin diphosphate => 2-(alpha-Hydroxyethyl)thiamine diphosphate. Pyruvate + Thiamin diphosphate <=> 2-(alpha-Hydroxyethyl)thiamine diphosphate + CO2 (R00014, EC 1.2.4.1). Catalysed by pyruvate dehydrogenase E1 component: aceE1 (SGLAU_09970), aceE2 (SGLAU_10900).
(2) 2-(alpha-Hydroxyethyl)thiamine diphosphate + Enzyme N6-(lipoyl)lysine <=> [Dihydrolipoyllysine-residue acetyltransferase] S-acetyldihydrolipoyllysine + Thiamin diphosphate (R03270, EC 1.2.4.1). Catalysed by pyruvate dehydrogenase E1 component: aceE1, aceE2.
(3) [Dihydrolipoyllysine-residue acetyltransferase] S-acetyldihydrolipoyllysine <=> Acetyl-CoA + Enzyme N6-(dihydrolipoyl)lysine. Acetyl-CoA + Enzyme N6-(dihydrolipoyl)lysine <=> CoA + [Dihydrolipoyllysine-residue acetyltransferase] S-acetyldihydrolipoyllysine (R02569, EC 2.3.1.12). Catalysed by pyruvate dehydrogenase E2 component (dihydrolipoyllysine-residue acetyltransferase): SGLAU_09955.
Alternative to steps 1-3: Pyruvate => Acetyl-CoA. Pyruvate + CoA + NAD+ <=> Acetyl-CoA + CO2 + NADH + H+ (R00209, EC 1.2.1.104). Catalysed by pyruvate dehydrogenase E1 component: aceE1, aceE2; dihydrolipoyl dehydrogenase: lpdC (SGLAU_27175), SGLAU_09950; pyruvate dehydrogenase E2 component (dihydrolipoyllysine-residue acetyltransferase): SGLAU_09955. Alternatively: 2 Reduced ferredoxin + Acetyl-CoA + CO2 + 2 H+ <=> 2 Oxidized ferredoxin + Pyruvate + CoA (R01196, EC 1.2.7.11). Catalysed by 2-oxoglutarate/2-oxoacid ferredoxin oxidoreductase subunit alpha: korA (SGLAU_19825); 2-oxoglutarate/2-oxoacid ferredoxin oxidoreductase subunit beta: korB (SGLAU_19820).
(4) Enzyme N6-(dihydrolipoyl)lysine <=> Enzyme N6-(lipoyl)lysine. Enzyme N6-(dihydrolipoyl)lysine + NAD+ <=> Enzyme N6-(lipoyl)lysine + NADH + H+ (R07618, EC 1.8.1.4). Catalysed by dihydrolipoyl dehydrogenase: lpdC, SGLAU_09950.

## Phosphate acetyltransferase-acetate kinase pathway, acetyl-CoA => acetate (module M00579, complete in this genome)
(1) Acetyl-CoA <=> Acetyl phosphate. Acetyl-CoA + Orthophosphate <=> CoA + Acetyl phosphate (R00230, EC 2.3.1.8). Catalysed by phosphate acetyltransferase: pta (SGLAU_23310).
(2) Acetyl phosphate <=> Acetate. ATP + Acetate <=> ADP + Acetyl phosphate (R00315, EC 2.7.2.1). Catalysed by acetate kinase: ackA (SGLAU_23305).

## CAM (Crassulacean acid metabolism), dark (module M00168, complete in this genome)
(1) Phosphoenolpyruvate + CO2 => Oxaloacetate. Orthophosphate + Oxaloacetate <=> H2O + Phosphoenolpyruvate + CO2 (R00345, EC 4.1.1.31). Catalysed by phosphoenolpyruvate carboxylase: ppc (SGLAU_14260).
(2) Oxaloacetate <=> (S)-Malate. (S)-Malate + NAD+ <=> Oxaloacetate + NADH + H+ (R00342, EC 1.1.1.37). Catalysed by malate dehydrogenase: mdh (SGLAU_20745).

## Further reactions
Pyruvate <=> Phosphoenolpyruvate. ATP + Pyruvate + Orthophosphate <=> AMP + Phosphoenolpyruvate + Diphosphate (R00206, EC 2.7.9.1). Catalysed by pyruvate, orthophosphate dikinase: SGLAU_11390.
Phosphoenolpyruvate => Pyruvate. ATP + Pyruvate <=> ADP + Phosphoenolpyruvate (R00200, EC 2.7.1.40). Catalysed by pyruvate kinase: pyk2 (SGLAU_23300), pyk1 (SGLAU_09110).
Acetyl phosphate => Acetate. Acetyl phosphate + H2O <=> Acetate + Orthophosphate (R00317, EC 3.6.1.7). Catalysed by acylphosphatase: SGLAU_24090.
Acetate <=> Acetyl adenylate. ATP + Acetate <=> Diphosphate + Acetyl adenylate (R00316, EC 6.2.1.1). Catalysed by acetyl-CoA synthetase: acsA (SGLAU_18500), SGLAU_26630.
Acetyl adenylate <=> Acetyl-CoA. Acetyl adenylate + CoA <=> AMP + Acetyl-CoA (R00236, EC 6.2.1.1). Catalysed by acetyl-CoA synthetase: acsA, SGLAU_26630.
Acetyl-CoA => Acetoacetyl-CoA. 2 Acetyl-CoA <=> CoA + Acetoacetyl-CoA (R00238, EC 2.3.1.9). Catalysed by acetyl-CoA C-acetyltransferase: SGLAU_14025, fadA (SGLAU_28145), SGLAU_23190.
Acetyl-CoA => (S)-Malate. (S)-Malate + CoA <=> Acetyl-CoA + H2O + Glyoxylate (R00472, EC 2.3.3.9). Catalysed by malate synthase: SGLAU_26810.
(S)-Malate <=> Pyruvate. (S)-Malate + NAD+ <=> Pyruvate + CO2 + NADH + H+ (R00214, EC 1.1.1.38). Catalysed by malate dehydrogenase (oxaloacetate-decarboxylating): SGLAU_22685, SGLAU_13370.
Pyruvate => Oxaloacetate. ATP + Pyruvate + HCO3- <=> ADP + Orthophosphate + Oxaloacetate (R00344, EC 6.4.1.1). Catalysed by pyruvate carboxylase: pyc-1 (SGLAU_29705).
Pyruvate => Acetate. Pyruvate + Ubiquinone + H2O <=> Acetate + Ubiquinol + CO2 (R03145, EC 1.2.5.1). Catalysed by pyruvate dehydrogenase (quinone): poxB (SGLAU_26515), SGLAU_27485.
Acetyl-CoA => Malonyl-CoA. ATP + Acetyl-CoA + HCO3- <=> ADP + Orthophosphate + Malonyl-CoA (R00742, EC 6.4.1.2). Catalysed by acetyl-CoA carboxylase, biotin carboxylase subunit: accC (SGLAU_07155); acetyl-CoA carboxylase biotin carboxyl carrier protein: SGLAU_07160; acetyl-CoA/propionyl-CoA/long-chain acyl-CoA carboxylase, biotin carboxylase, biotin carboxyl carrier protein: bccA (SGLAU_21205).
Acetyl-CoA => alpha-Isopropylmalate. alpha-Isopropylmalate + CoA <=> Acetyl-CoA + 3-Methyl-2-oxobutanoic acid + H2O (R01213, EC 2.3.3.13). Catalysed by 2-isopropylmalate synthase: SGLAU_23760, leuA (SGLAU_11510).
(R)-Lactate <=> Pyruvate. (R)-Lactate + NAD+ <=> Pyruvate + NADH + H+ (R00704, EC 1.1.1.28). Catalysed by D-lactate dehydrogenase: ddh (SGLAU_09655).
Phosphoenolpyruvate => Pyruvate. Nucleoside triphosphate + Pyruvate <=> NDP + Phosphoenolpyruvate (R02320, EC 2.7.1.40). Catalysed by pyruvate kinase: pyk2, pyk1.
Oxaloacetate <=> Phosphoenolpyruvate. GTP + Oxaloacetate <=> GDP + Phosphoenolpyruvate + CO2 (R00431, EC 4.1.1.32). Catalysed by phosphoenolpyruvate carboxykinase (GTP): pckG (SGLAU_21425).
Oxaloacetate <=> Phosphoenolpyruvate. ITP + Oxaloacetate <=> IDP + Phosphoenolpyruvate + CO2 (R00726, EC 4.1.1.32). Catalysed by phosphoenolpyruvate carboxykinase (GTP): pckG.
(S)-Malate <=> Fumarate. (S)-Malate <=> Fumarate + H2O (R01082, EC 4.2.1.2). Catalysed by fumarate hydratase, class I: fumB (SGLAU_21715); fumarate hydratase, class II: fumC (SGLAU_21710).
(S)-Lactate => Acetate. (S)-Lactate + Oxygen <=> Acetate + CO2 + H2O (R00319, EC 1.13.12.4). Catalysed by lactate 2-monooxygenase: lldA (SGLAU_30020).
Ethanol <=> Acetaldehyde. Ethanol + NADP+ <=> Acetaldehyde + NADPH + H+ (R00746, EC 1.1.1.2). Catalysed by alcohol dehydrogenase (NADP+): adhc1 (SGLAU_21300).
Acetaldehyde <=> Acetate. Acetaldehyde + NAD+ + H2O <=> Acetate + NADH + H+ (R00710, EC 1.2.1.3). Catalysed by aldehyde dehydrogenase (NAD+): dhaS (SGLAU_07480), SGLAU_21165, SGLAU_18730.
Acetaldehyde <=> Acetate. Acetaldehyde + NADP+ + H2O <=> Acetate + NADPH + H+ (R00711, EC 1.2.1.-). Catalysed by aldehyde dehydrogenase: SGLAU_04400.
Ethanol <=> Acetaldehyde. Ethanol + NAD+ <=> Acetaldehyde + NADH + H+ (R00754, EC 1.1.1.1). Catalysed by S-(hydroxymethyl)glutathione dehydrogenase / alcohol dehydrogenase: SGLAU_07475.
(R)-S-Lactoylglutathione => (R)-Lactate. (R)-S-Lactoylglutathione + H2O <=> Glutathione + (R)-Lactate (R01736, EC 3.1.2.6). Catalysed by hydroxyacylglutathione hydrolase: SGLAU_06080.

## Modules complete in this genome
Phosphate acetyltransferase-acetate kinase pathway, acetyl-CoA => acetate (M00579)
CAM (Crassulacean acid metabolism), dark (M00168)
Pyruvate oxidation, pyruvate => acetyl-CoA (M00307)
